Cofactor and Prosthetic Group Biosynthesis in Thermodesulfovibrio aggregans TGE P1
Subsystem of EMBL GEMs Thermodesulfovibrio aggregans TGE P1, a genome-scale metabolic model of Thermodesulfovibrio aggregans TGE P1. It holds 98 reactions and 73 genes.
The model file names no subsystems; reactions are grouped by the subsystem or pathway that their identifiers have in BiGG, VMH, KEGG or MetaCyc, so a group may be only a fragment of its pathway.

- 4-amino-4-deoxychorismate -> 4-Aminobenzoate + H+ + Pyruvate in the cytosol. 4-aminobenzoate synthase (EC 4.1.3.38), encoded by WP_059177194.1.
- 4-Aminobenzoate + 6-hydroxymethyl-dihydropterin pyrophosphate -> Dihydropteroate + Diphosphate in the cytosol. Dihydropteroate synthase (EC 2.5.1.15), encoded by WP_059176209.1.
- ATP + Dihydropteroate + L-Glutamate -> ADP + 7,8-Dihydrofolate + H+ + Phosphate in the cytosol. Dihydrofolate synthase (EC 6.3.2.17), encoded by WP_059176209.1 or WP_059177036.1.
- 7,8-Dihydrofolate + H+ + NADPH <-> NADP+ + 5,6,7,8-Tetrahydrofolate in the cytosol. Dihydrofolate reductase (EC 1.5.1.3), no gene assigned.
- Glyceraldehyde 3-phosphate + H+ + Pyruvate -> CO2 + 1-deoxy-D-xylulose 5-phosphate in the cytosol. 1-deoxy-D-xylulose 5-phosphate synthase (EC 2.2.1.7), no gene assigned.
- 1-deoxy-D-xylulose 5-phosphate + H+ + NADPH -> 2-C-methyl-D-erythritol 4-phosphate + NADP+ in the cytosol. 1-deoxy-D-xylulose reductoisomerase (EC 1.1.1.267), encoded by WP_059176780.1.
- 2-C-methyl-D-erythritol 4-phosphate + CTP + H+ -> 4-(cytidine 5'-diphospho)-2-C-methyl-D-erythritol + Diphosphate in the cytosol. 2-C-methyl-D-erythritol 4-phosphate cytidylyltransferase (EC 2.7.7.60), encoded by WP_059176645.1.
- 4-(cytidine 5'-diphospho)-2-C-methyl-D-erythritol + ATP -> 2-phospho-4-(cytidine 5'-diphospho)-2-C-methyl-D-erythritol + ADP + H+ in the cytosol. 4-(cytidine 5'-diphospho)-2-C-methyl-D-erythritol kinase (EC 2.7.1.148), encoded by WP_059176687.1.
- 2-phospho-4-(cytidine 5'-diphospho)-2-C-methyl-D-erythritol -> 2-C-methyl-D-erythritol 2,4-cyclodiphosphate + CMP in the cytosol. 2-C-methyl-D-erythritol 2,4-cyclodiphosphate synthase (EC 4.6.1.12), encoded by WP_059176645.1.
- 2-C-methyl-D-erythritol 2,4-cyclodiphosphate + NADH -> 1-hydroxy-2-methyl-2-(E)-butenyl 4-diphosphate + H2O + NAD+ in the cytosol. 2C-methyl-D-erythritol 2,4 cyclodiphosphate dehydratase, encoded by WP_059177195.1.
- H+ + 1-hydroxy-2-methyl-2-(E)-butenyl 4-diphosphate + NADH -> Dimethylallyl diphosphate + H2O + NAD+ in the cytosol. 1-hydroxy-2-methyl-2-(E)-butenyl 4-diphosphate reductase (dmpp) (EC 1.17.1.2), encoded by WP_059175657.1 or WP_059175658.1.
- Dimethylallyl diphosphate + Isopentenyl diphosphate -> Geranyl diphosphate + Diphosphate in the cytosol. Dimethylallyltranstransferase (EC 2.5.1.1), encoded by WP_059176752.1 or WP_059177187.1.
- Geranyl diphosphate + Isopentenyl diphosphate -> Farnesyl diphosphate + Diphosphate in the cytosol. Geranyltranstransferase (EC 2.5.1.10), encoded by WP_059176752.1 or WP_059177187.1.
- Farnesyl diphosphate + 5 Isopentenyl diphosphate -> All-trans-Octaprenyl diphosphate + 5 Diphosphate in the cytosol. Octaprenyl pyrophosphate synthase (EC 2.5.1.90), encoded by WP_059177187.1.
- 1,4-Dihydroxy-2-naphthoate + H+ + All-trans-Octaprenyl diphosphate -> 2-Demethylmenaquinol 8 + CO2 + Diphosphate in the cytosol. 1,4-dihydroxy-2-naphthoate octaprenyltransferase (EC 2.5.1.74), encoded by WP_059175466.1 and WP_059175499.1.
- 2-Demethylmenaquinol 8 + S-Adenosyl-L-methionine -> S-Adenosyl-L-homocysteine + H+ + Menaquinol 8 in the cytosol. S-adenosylmethione:2-demthylmenaquinole methyltransferase (menaquinone 8) (EC 2.1.1.163), encoded by WP_059177086.1 or WP_082673536.1.
- 4-Hydroxybenzoate + All-trans-Octaprenyl diphosphate -> 3-Octaprenyl-4-hydroxybenzoate + Diphosphate in the cytosol. Hydroxybenzoate octaprenyltransferase (EC 2.5.1.39), no gene assigned.
- 3-Octaprenyl-4-hydroxybenzoate + H+ -> 2-Octaprenylphenol + CO2 in the cytosol. Octaprenyl-hydroxybenzoate decarboxylase (EC 4.1.1.98), encoded by WP_059175499.1 or WP_059177216.1 or (WP_059175499.1 and WP_059177216.1).
- 2-Octaprenylphenol + 0.5 O2 -> 2-Octaprenyl-6-hydroxyphenol in the cytosol. 2-Octaprenylphenol hydroxylase, encoded by WP_082673623.1.
- Farnesyl diphosphate + 8 Isopentenyl diphosphate -> 8 Diphosphate + Undecaprenyl diphosphate in the cytosol. Undecaprenyl diphosphate synthase (EC 2.5.1, 2.5.1.31, 2.5.1.), encoded by WP_059176778.1.
- Isopentenyl diphosphate <-> Dimethylallyl diphosphate in the cytosol. Isopentenyl-diphosphate D-isomerase (EC 5.3.3.2), encoded by WP_082673644.1.
- H+ + 1-hydroxy-2-methyl-2-(E)-butenyl 4-diphosphate + NADH -> H2O + Isopentenyl diphosphate + NAD+ in the cytosol. 1-hydroxy-2-methyl-2-(E)-butenyl 4-diphosphate reductase (ipdp) (EC 1.17.1.2), encoded by WP_059175657.1 or WP_059175658.1.
- 1-deoxy-D-xylulose 5-phosphate + NAD+ + O-Phospho-4-hydroxy-L-threonine -> CO2 + H+ + 2 H2O + NADH + Pyridoxine 5'-phosphate + Phosphate in the cytosol. Pyridoxine 5'-phosphate synthase, encoded by WP_059175605.1 or (WP_059175605.1 and WP_059176727.1).
- O2 + Pyridoxine 5'-phosphate -> Hydrogen peroxide + Pyridoxal 5'-phosphate in the cytosol. Pyridoxine 5'-phosphate oxidase (EC 1.4.3.5), encoded by WP_082673612.1.
- D-Alanine + Pyridoxal 5'-phosphate -> Pyridoxamine 5'-phosphate + Pyruvate in the cytosol. D-alanine transaminase, no gene assigned.
- H2O + O2 + Pyridoxamine 5'-phosphate -> Hydrogen peroxide + Ammonium + Pyridoxal 5'-phosphate in the cytosol. Pyridoxamine 5'-phosphate oxidase (EC 1.4.3.5), encoded by WP_082673612.1.
- ATP + Dehydroglycine + 1-deoxy-D-xylulose 5-phosphate + H+ + IscS with bound sulfur + NADPH -> 4-Methyl-5-(2-phosphoethyl)-thiazole + AMP + CO2 + 2 H2O + IscS sulfur acceptor protein + NADP+ + Diphosphate in the cytosol. Thiazole phosphate synthesis, encoded by WP_059175399.1 and WP_059176547.1 and WP_059177218.1 and WP_082673660.1.
- 2-Methyl-4-amino-5-hydroxymethylpyrimidine diphosphate + 4-Methyl-5-(2-phosphoethyl)-thiazole + H+ -> Diphosphate + Thiamin monophosphate in the cytosol. Thiamine-phosphate diphosphorylase (EC 2.5.1.3), encoded by WP_059176522.1 or WP_082673567.1.
- ATP + Thiamin monophosphate -> ADP + Thiamine diphosphate in the cytosol. Thiamine-phosphate kinase (EC 2.7.4.16), encoded by WP_059176484.1.
- L-Cysteine + IscS sulfur acceptor protein -> L-Alanine + IscS with bound sulfur in the cytosol. ISC Cysteine desulfuration, encoded by WP_059175399.1.
- [2Fe-1S] desulfurated iron-sulfur cluster + IscS with bound sulfur + IscU scaffold protein -> 4 H+ + IscS sulfur acceptor protein + IscU with bound [2Fe-2S] cluster in the cytosol. ISC [2Fe-2S] regeneration, no gene assigned.
- 4 H+ + IscU with bound [2Fe-2S] cluster -> [2Fe-2S] iron-sulfur cluster + IscU scaffold protein in the cytosol. ISC [2Fe-2S] Transfer, no gene assigned.
- [2Fe-2S] iron-sulfur cluster + S-Adenosyl-L-methionine + Dethiobiotin -> [2Fe-1S] desulfurated iron-sulfur cluster + Biotin + 5'-Deoxyadenosine + H+ + L-Methionine in the cytosol. Biotin synthase, encoded by WP_059175559.1.
- Dethiobiotin + 2 Sulfur <-> Biotin + Hydrogen sulfide in the cytosol. Biotin synthase (EC 2.8.1.6), no gene assigned.
- 5'-Deoxyadenosine + H2O -> 5'-deoxyribose + Adenine in the cytosol. 5'-deoxyadenosine nuclosidase, no gene assigned.
- IscS with bound sulfur + MoaD Protein with bound AMP + NADH -> AMP + IscS sulfur acceptor protein + MoaD Protein with thiocarboxylate + NAD+ in the cytosol. MoaD sulfuration (nadh, assumed), no gene assigned.
- Cyclic pyranopterin monophosphate + Cu2+ + 2 MoaD Protein with thiocarboxylate -> 5 H+ + 2 MoaD Protein with carboxylate + Molybdopterin in the cytosol. Molybdopterin synthase, no gene assigned.
- ATP + H+ + MoaD Protein with carboxylate -> MoaD Protein with bound AMP + Diphosphate in the cytosol. Molybdopterin synthase sulfurylase, encoded by WP_059176547.1.
- ATP + H+ + Molybdopterin -> Adenylated molybdopterin + Diphosphate in the cytosol. Molybdopterin adenylyltransferase (EC 2.7.7.75), no gene assigned.
- Molybdenum cofactor + Adenylated molybdopterin -> AMP + Bis-molybdenum cofactor + Cu2+ in the cytosol. Bis-molybdenum cofactor synthase, encoded by WP_059177191.1.
- Bis-molybdenum cofactor + GTP + H+ -> Bis-molybdopterin mono-guanine dinucleotide + Diphosphate in the cytosol. Bis-molybdopterin guanine dinucleotide synthase (single GDP), encoded by WP_059176721.1.
- Bis-molybdopterin mono-guanine dinucleotide + GTP + H+ -> Bis-molybdopterin guanine dinucleotide + Diphosphate in the cytosol. Bis-molybdopterin guanine dinucleotide synthase, encoded by WP_059176721.1.
- 2 H+ + Molybdate + Adenylated molybdopterin -> AMP + Cu2+ + H2O + Molybdenum cofactor in the cytosol. Molybdenum cofactor synthase, encoded by WP_059177191.1.
- 5-amino-1-(5-phospho-D-ribosyl)imidazole + H2O + NAD+ -> 4-Amino-2-methyl-5-phosphomethylpyrimidine + 2 Formate + 3 H+ + NADH in the cytosol. 4-amino-2-methyl-5-phosphomethylpyrimidine synthetase, encoded by WP_059177220.1.
- 4-Amino-2-methyl-5-phosphomethylpyrimidine + ATP -> 2-Methyl-4-amino-5-hydroxymethylpyrimidine diphosphate + ADP in the cytosol. Phosphomethylpyrimidine kinase (EC 2.7.4.7), encoded by WP_082673567.1.
- L-Aspartate + H+ -> Beta-Alanine + CO2 in the cytosol. Aspartate 1-decarboxylase (EC 4.1.1.15), encoded by WP_059176095.1.
- Beta-Alanine + ATP + (R)-Pantoate -> AMP + H+ + (R)-Pantothenate + Diphosphate in the cytosol. Pantothenate synthase (EC 6.3.2.1), encoded by WP_059177141.1.
- ATP + (R)-Pantothenate -> D-4'-Phosphopantothenate + ADP + H+ in the cytosol. Pantothenate kinase (EC 2.7.1.33), encoded by WP_059177010.1.
- D-4'-Phosphopantothenate + CTP + L-Cysteine -> N-((R)-4-Phosphopantothenoyl)-L-cysteine + CMP + H+ + Diphosphate in the cytosol. Phosphopantothenate-cysteine ligase (EC 6.3.2.5), encoded by WP_059177101.1.
- N-((R)-4-Phosphopantothenoyl)-L-cysteine + H+ -> CO2 + Pantetheine 4'-phosphate in the cytosol. Phosphopantothenoylcysteine decarboxylase (EC 4.1.1.36), encoded by WP_059177101.1.
- ATP + H+ + Pantetheine 4'-phosphate -> Dephospho-CoA + Diphosphate in the cytosol. Pantetheine-phosphate adenylyltransferase (EC 2.7.7.3), encoded by WP_059175553.1.
- ATP + Dephospho-CoA -> ADP + CoA + H+ in the cytosol. Dephospho-CoA kinase (EC 2.7.1.24), encoded by WP_059176866.1.
- L-Aspartate + Fumarate -> H+ + Iminoaspartate + Succinate in the cytosol. L-aspartate oxidase (EC 1.5.99), no gene assigned.
- Dihydroxyacetone phosphate + Iminoaspartate -> 2 H2O + Phosphate + Quinolinate in the cytosol. Quinolinate synthase (EC 2.5.1.72), encoded by WP_059176895.1.
- 2 H+ + 5-Phospho-alpha-D-ribose 1-diphosphate + Quinolinate -> CO2 + Nicotinate D-ribonucleotide + Diphosphate in the cytosol. Nicotinate-nucleotide diphosphorylase (carboxylating) (EC 2.4.2.19), encoded by WP_059176386.1.
- GTP + H2O -> Cyclic pyranopterin monophosphate + Diphosphate in the cytosol. Cyclic pyranopterin monophosphate synthase (EC 4.1.99.18), encoded by WP_059175752.1 and WP_059176354.1.
- D-Ribulose 5-phosphate -> 3,4-dihydroxy-2-butanone 4-phosphate + Formate + H+ in the cytosol. 3,4-Dihydroxy-2-butanone-4-phosphate synthase (EC 4.1.99.12), encoded by WP_059176749.1.
- 4-(1-D-Ribitylamino)-5-aminouracil + 3,4-dihydroxy-2-butanone 4-phosphate -> 6,7-Dimethyl-8-(1-D-ribityl)lumazine + 2 H2O + Phosphate in the cytosol. Riboflavin synthase (EC 2.5.1.78), encoded by WP_059175779.1 or WP_059176195.1 or (WP_059175779.1 and WP_059176195.1).
- 2 6,7-Dimethyl-8-(1-D-ribityl)lumazine -> 4-(1-D-Ribitylamino)-5-aminouracil + Riboflavin in the cytosol. Riboflavin synthase (EC 2.5.1.9), encoded by WP_059175779.1 and WP_059176195.1.
- ATP + Riboflavin -> ADP + FMN + H+ in the cytosol. Riboflavin kinase (EC 2.7.1.26), encoded by WP_059176865.1.
- ATP + FMN + H+ -> FAD + Diphosphate in the cytosol. FMN adenylyltransferase (EC 2.7.7.2), encoded by WP_059176865.1.
- FMN + H+ + NADH -> Reduced FMN + NAD+ in the cytosol. FMN reductase (EC 1.5.1.42), encoded by WP_059175606.1.
- Dihydroneopterin <-> 6-hydroxymethyl dihydropterin + Glycolaldehyde in the cytosol. Dihydroneopterin aldolase reversible (EC 4.1.2.25), encoded by WP_059176739.1.
- 6-hydroxymethyl dihydropterin + ATP -> 6-hydroxymethyl-dihydropterin pyrophosphate + AMP + H+ in the cytosol. 6-hydroxymethyl-dihydropterin pyrophosphokinase (EC 2.7.6.3), no gene assigned.
- D-Erythrose 4-phosphate + H2O + NAD+ <-> 4-Phospho-D-erythronate + 2 H+ + NADH in the cytosol. Erythrose 4-phosphate dehydrogenase (EC 1.2.1.72), encoded by WP_059175590.1.
- 4-Phospho-D-erythronate + NAD+ <-> H+ + NADH + 2-Oxo-3-hydroxy-4-phosphobutanoate in the cytosol. Erythronate 4-phosphate (4per) dehydrogenase (EC 1.1.1.290), no gene assigned.
- L-Glutamate + 2-Oxo-3-hydroxy-4-phosphobutanoate <-> 2-Oxoglutarate + O-Phospho-4-hydroxy-L-threonine in the cytosol. O-Phospho-4-hydroxy-L-threonine:2-oxoglutarate aminotransferase (EC 2.6.1.52), no gene assigned.
- ATP + GDP -> AMP + H+ + Guanosine 3',5'-bis(diphosphate) in the cytosol. GDP diphosphokinase (EC 2.7.6.5), encoded by WP_059175474.1.
- H2O + Guanosine 3',5'-bis(diphosphate) -> GDP + Diphosphate in the cytosol. Guanosine-3',5'-bis(diphosphate) 3'-diphosphatase (EC 3.1.7.2), encoded by WP_082673521.1.
- Oxidized glutathione + H+ + NADPH <-> 2 Reduced glutathione + NADP+ in the cytosol. Glutathione oxidoreductase (EC 1.8.1.7), no gene assigned.
- GTP + H2O -> 2-Amino-4-hydroxy-6-(erythro-1,2,3-trihydroxypropyl)dihydropteridine triphosphate + Formate + H+ in the cytosol. GTP cyclohydrolase I (EC 3.5.4.16), encoded by WP_059175501.1 or WP_059176927.1.
- GTP + 3 H2O -> 2,5-Diamino-6-(ribosylamino)-4-(3H)-pyrimidinone 5'-phosphate + Formate + 2 H+ + Diphosphate in the cytosol. GTP cyclohydrolase II (25drapp) (EC 3.5.4.25), encoded by WP_059176749.1.
- 2,5-Diamino-6-(ribosylamino)-4-(3H)-pyrimidinone 5'-phosphate + H+ + H2O -> 5-Amino-6-(5'-phosphoribosylamino)uracil + Ammonium in the cytosol. Diaminohydroxyphosphoribosylaminopryrimidine deaminase (25drapp) (EC 3.5.4.26), encoded by WP_059176562.1.
- 5-Amino-6-(5'-phosphoribosylamino)uracil + H+ + NADPH -> 5-Amino-6-(5'-phosphoribitylamino)uracil + NADP+ in the cytosol. 5-amino-6-(5-phosphoribosylamino)uracil reductase (EC 1.1.1.193), encoded by WP_059176562.1.
- 5-Amino-6-(5'-phosphoribitylamino)uracil + H2O -> 4-(1-D-Ribitylamino)-5-aminouracil + Phosphate in the cytosol. Pyrimidine phosphatase (EC 3.1.3.-), no gene assigned.
- ATP + GTP -> AMP + Guanosine 3'-diphosphate 5'-triphosphate + H+ in the cytosol. GTP diphosphokinase (EC 2.7.6.5), encoded by WP_059175474.1.
- Guanosine 3'-diphosphate 5'-triphosphate + H2O -> GTP + Diphosphate in the cytosol. Guanosine 3'-diphosphate 5'-triphosphate 3'-diphosphatase (EC 3.1.7.2), encoded by WP_082673521.1.
- 4-Amino-5-hydroxymethyl-2-methylpyrimidine + ATP -> 4-Amino-2-methyl-5-phosphomethylpyrimidine + ADP + H+ in the cytosol. Hydroxymethylpyrimidine kinase (ATP) (EC 2.7.1.49), encoded by WP_082673567.1.
- 3-Methyl-2-oxobutanoate + H2O + 5,10-Methylenetetrahydrofolate -> 2-Dehydropantoate + 5,6,7,8-Tetrahydrofolate in the cytosol. 3-methyl-2-oxobutanoate hydroxymethyltransferase (EC 2.1.2.11), encoded by WP_059175889.1.
- 2-Dehydropantoate + H+ + NADPH -> NADP+ + (R)-Pantoate in the cytosol. 2-dehydropantoate 2-reductase (EC 1.1.1.169), encoded by WP_059177019.1.
- H2O + NAD+ -> AMP + 2 H+ + NMN in the cytosol. NAD diphosphatase (EC 3.6.1.9), encoded by WP_059175932.1.
- ATP + H+ + NMN -> NAD+ + Diphosphate in the cytosol. Nicotinamide-nucleotide adenylyltransferase (EC 2.7.7.18), encoded by WP_059175450.1.
- ATP + NAD+ -> ADP + H+ + NADP+ in the cytosol. NAD kinase (EC 2.7.1.23), encoded by WP_059176462.1.
- ATP + Deamino-NAD+ + Ammonium -> AMP + H+ + NAD+ + Diphosphate in the cytosol. NAD synthase (nh3) (EC 6.3.1.5), encoded by WP_059177156.1.
- S-Adenosyl-L-methionine + NADPH + L-Tyrosine -> P-Cresol + 5'-Deoxyadenosine + Dehydroglycine + H+ + L-Methionine + NADP+ in the cytosol. Tyrosine lyase (EC 4.1.99.19), encoded by WP_059177219.1.
- Coproporphyrinogen III + 2 H+ + O2 -> 2 CO2 + 2 H2O + Protoporphyrinogen IX in the cytosol. Coproporphyrinogen oxidase (O2 required) (EC 1.3.3.3), encoded by WP_059176392.1.
- 1.5 O2 + Protoporphyrinogen IX -> 3 H2O + Protoporphyrin in the cytosol. Protoporphyrinogen oxidase (aerobic) (EC 1.3.3.4), encoded by WP_059177199.1.
- Fe2+ + Protoporphyrin -> 2 H+ + Protoheme in the cytosol. Ferrochelatase (EC 4.99.1.1), encoded by WP_059175500.1.
- L-Glutamate 1-semialdehyde <-> 5-Amino-4-oxopentanoate in the cytosol. Glutamate-1-semialdehyde aminotransferase (EC 5.4.3.8), encoded by WP_059176068.1.
- 2 5-Amino-4-oxopentanoate -> H+ + 2 H2O + Porphobilinogen in the cytosol. Porphobilinogen synthase (EC 4.2.1.24), encoded by WP_059176852.1.
- H2O + 4 Porphobilinogen -> Hydroxymethylbilane + 4 Ammonium in the cytosol. Hydroxymethylbilane synthase (EC 4.3.1.8), encoded by WP_059176514.1.
- Hydroxymethylbilane -> H2O + Uroporphyrinogen III in the cytosol. Uroporphyrinogen-III synthase (EC 4.2.1.75), encoded by WP_059175339.1.
- 2 S-Adenosyl-L-methionine + Uroporphyrinogen III -> 2 S-Adenosyl-L-homocysteine + Dihydrosirohydrochlorin + H+ in the cytosol. Uroporphyrinogen methyltransferase (EC 2.1.1.107), encoded by WP_059175339.1.
- Dihydrosirohydrochlorin + NAD+ -> H+ + NADH + Sirohydrochlorin in the cytosol. Sirohydrochlorin dehydrogenase (NAD) (EC 1.3.1.76), encoded by WP_059176500.1.
- Fe2+ + Sirohydrochlorin -> 3 H+ + Siroheme in the cytosol. Sirohydrochlorin ferrochelatase (EC 4.99.1.4), encoded by WP_059176500.1.
- 4 H+ + Uroporphyrinogen III -> 4 CO2 + Coproporphyrinogen III in the cytosol. Uroporphyrinogen decarboxylase (uroporphyrinogen III) (EC 4.1.1.37), encoded by WP_059175556.1.
- L-Glutamyl-tRNA(Glu) + H+ + NADPH -> L-Glutamate 1-semialdehyde + NADP+ + TRNA (Glu) in the cytosol. Glutamyl-tRNA reductase (EC 1.2.1.70), encoded by WP_059175336.1.
- ATP + L-Glutamate + TRNA (Glu) -> AMP + L-Glutamyl-tRNA(Glu) + Diphosphate in the cytosol. Glutamyl-tRNA synthetase (EC 6.1.1.24), encoded by WP_059175935.1.